Ribosome - Pantoea agglomerans C410P1
KEGG pathway pagc03010
Organism: Pantoea agglomerans C410P1 (Prokaryotes > Bacteria > Enterobacteria > Pantoea)
Derived from the reference map by orthology, which does not show that the pathway is active here.
Class: Genetic Information Processing > Translation

## Genes
* BEE12_13460: 30S ribosomal protein S1 [K02945]
* BEE12_10695: 30S ribosomal protein S2 [K02967]
* BEE12_04895: 30S ribosomal protein S3 [K02982]
* BEE12_04805: 30S ribosomal protein S4 [K02986]
* BEE12_04835: 30S ribosomal protein S5 [K02988]
* BEE12_04385: 30S ribosomal protein S6 [K02990]
* BEE12_04960: 30S ribosomal protein S7 [K02992]
* BEE12_04850: 30S ribosomal protein S8 [K02994]
* BEE12_09025: 30S ribosomal protein S9 [K02996]
* BEE12_04930: 30S ribosomal protein S10 [K02946]
* BEE12_04810: 30S ribosomal protein S11 [K02948]
* BEE12_04965: 30S ribosomal protein S12 [K02950]
* BEE12_04815: 30S ribosomal protein S13 [K02952]
* rpsN (BEE12_04855): 30S ribosomal protein S14 [K02954]
* BEE12_09320: 30S ribosomal protein S15 [K02956]
* BEE12_02615: 30S ribosomal protein S16 [K02959]
* BEE12_04880: 30S ribosomal protein S17 [K02961]
* BEE12_04375: 30S ribosomal protein S18 [K02963]
* BEE12_04905: 30S ribosomal protein S19 [K02965]
* BEE12_10115: 30S ribosomal protein S20 [K02968]
* BEE12_03930: 30S ribosomal protein S21 [K02970]
* BEE12_07840: 50S ribosomal protein L1 [K02863]
* BEE12_04910: 50S ribosomal protein L2 [K02886]
* BEE12_04925: 50S ribosomal protein L3 [K02906]
* BEE12_04920: 50S ribosomal protein L4 [K02926]
* BEE12_04860: 50S ribosomal protein L5 [K02931]
* BEE12_04845: 50S ribosomal protein L6 [K02933]
* BEE12_07850: 50S ribosomal protein L7/L12 [K02935]
* BEE12_04370: 50S ribosomal protein L9 [K02939]
* BEE12_07845: 50S ribosomal protein L10 [K02864]
* BEE12_07835: 50S ribosomal protein L11 [K02867]
* BEE12_09020: 50S ribosomal protein L13 [K02871]
* BEE12_04870: 50S ribosomal protein L14 [K02874]
* BEE12_04825: 50S ribosomal protein L15 [K02876]
* BEE12_04890: 50S ribosomal protein L16 [K02878]
* BEE12_04795: 50S ribosomal protein L17 [K02879]
* BEE12_04840: 50S ribosomal protein L18 [K02881]
* BEE12_02600: 50S ribosomal protein L19 [K02884]
* BEE12_15355: 50S ribosomal protein L20 [K02887]
* BEE12_09160: 50S ribosomal protein L21 [K02888]
* BEE12_04900: 50S ribosomal protein L22 [K02890]
* BEE12_04915: 50S ribosomal protein L23 [K02892]
* BEE12_04865: 50S ribosomal protein L24 [K02895]
* BEE12_00885: 50S ribosomal protein L25 [K02897]
* BEE12_09165: 50S ribosomal protein L27 [K02899]
* BEE12_06430: 50S ribosomal protein L28 [K02902]
* BEE12_04885: 50S ribosomal protein L29 [K02904]
* BEE12_04830: 50S ribosomal protein L30 [K02907]
* BEE12_06185: 50S ribosomal protein L31 [K02909]
* BEE12_11705: 50S ribosomal protein L31 [K02909]
* BEE12_14205: 50S ribosomal protein L32 [K02911]
* BEE12_06425: 50S ribosomal protein L33 [K02913]
* BEE12_15350: 50S ribosomal protein L35 [K02916]
* BEE12_02550: 16S ribosomal RNA [K01977]
* BEE12_04715: 16S ribosomal RNA [K01977]
* BEE12_06070: 16S ribosomal RNA [K01977]
* BEE12_06665: 16S ribosomal RNA [K01977]
* BEE12_07755: 16S ribosomal RNA [K01977]
* BEE12_07930: 16S ribosomal RNA [K01977]
* BEE12_10850: 16S ribosomal RNA [K01977]
* BEE12_02540: 23S ribosomal RNA [K01980]
* BEE12_04705: 23S ribosomal RNA [K01980]
* BEE12_06055: 23S ribosomal RNA [K01980]
* BEE12_06655: 23S ribosomal RNA [K01980]
* BEE12_07770: 23S ribosomal RNA [K01980]
* BEE12_07940: 23S ribosomal RNA [K01980]
* BEE12_10865: 23S ribosomal RNA [K01980]
* rrf (BEE12_02535): 5S ribosomal RNA [K01985]
* rrf (BEE12_04690): 5S ribosomal RNA [K01985]
* rrf (BEE12_04700): 5S ribosomal RNA [K01985]
* rrf (BEE12_06050): 5S ribosomal RNA [K01985]
* rrf (BEE12_06650): 5S ribosomal RNA [K01985]
* rrf (BEE12_07775): 5S ribosomal RNA [K01985]
* rrf (BEE12_07945): 5S ribosomal RNA [K01985]
* rrf (BEE12_10870): 5S ribosomal RNA [K01985]
